Organism: Bos taurus

## Reactions catalysed
Oxoglutaric acid + Adenosine triphosphate + tRNA(Glu) => L-Glutamyl-tRNA(Glu) + Adenosine monophosphate + Pyrophosphate
Adenosine triphosphate + L-Glutamic acid + tRNA(Glu) <=> Adenosine monophosphate + Pyrophosphate + L-Glutamyl-tRNA(Glu)

Enzyme or complex: Probable glutamate--tRNA ligase, mitochondrial (Glutamyl-tRNA synthetase 2, mitochondrial, EARS2, UniProt G3N260)